Wybutosine-tRNA(Phe) biosynthesis in Sinocyclocheilus anshuiensis

Class: tRNA modification. Proteins placed by automatic annotation (unreviewed entries).

Member: tRNA 4-demethylwyosine synthase (AdoMet-dependent) (EC 4.1.3.44). Genes: ENSSANG00000029304.1 (A0A671PI04), tmem120ab (A0A671Q0K6)
  N(1)-methylguanosine(37) in tRNA(Phe) + pyruvate + S-adenosyl-L-methionine = 4-demethylwyosine(37) in tRNA(Phe) + 5'-deoxyadenosine + L-methionine + CO2 + H2O [RHEA:36347]
Member: tRNA(Phe) 7-[(3-amino-3-carboxypropyl)-4-demethylwyosine(37)-N(4)]-methyltransferase (EC 2.1.1.282). Genes: tyw3 (A0A671R9X1)
  4-demethyl-7-[(3S)-3-amino-3-carboxypropyl]wyosine(37) in tRNA(Phe) + S-adenosyl-L-methionine = 7-[(3S)-3-amino-3-carboxypropyl]wyosine(37) in tRNA(Phe) + S-adenosyl-L-homocysteine + H(+) [RHEA:36635]
Member: tRNA(Phe) [7-(3-amino-3-carboxypropyl)wyosine(37)-O]-methyltransferase (EC 2.1.1.290); tRNA(Phe) {7-[3-amino-3-(methoxycarbonyl)propyl]wyosine(37)-N}-methoxycarbonyltransferase (EC 2.3.1.231). Genes: lcmt2 (A0A671T1M1)
  7-[(3S)-3-amino-3-carboxypropyl]wyosine(37) in tRNA(Phe) + S-adenosyl-L-methionine = 7-[(3S)-(3-amino-3-methoxycarbonyl)propyl]wyosine(37) in tRNA(Phe) + S-adenosyl-L-homocysteine [RHEA:36903]
  7-[(3S)-(3-amino-3-methoxycarbonyl)propyl]wyosine(37) in tRNA(Phe) + S-adenosyl-L-methionine + CO2 = wybutosine(37) in tRNA(Phe) + S-adenosyl-L-homocysteine + 2 H(+) [RHEA:37119]
